Target: ERVK-6
Organism: Homo sapiens
Evidence: text mining, prediction, high-throughput screens or automatic expansion of pathway diagrams; not curated as such by hand
Identifier: Q9Y6I0
Protein name: Endogenous retrovirus group K member 6 Pro protein

Text-mined or predicted regulation:
1. AR (Androgen receptor) induces transcription of ERVK-6 [ExTRI; PMID 17932034]
2. DMTF1 (Cyclin-D-binding Myb-like transcription factor 1) induces transcription of ERVK-6 [ExTRI; PMID 18974605]
3. NFKB1 complex induces transcription of ERVK-6 [ExTRI; PMID 16408121]
4. NFKB1+NFKB2 complex induces transcription of ERVK-6 [ExTRI; PMID 16408121]
5. NFKB1+REL complex induces transcription of ERVK-6 [ExTRI; PMID 16408121]
6. NFKB1+RELA complex induces transcription of ERVK-6 [ExTRI; PMID 16408121]
7. NFKB1+RELB complex induces transcription of ERVK-6 [ExTRI; PMID 16408121]
8. NFKB2 complex induces transcription of ERVK-6 [ExTRI; PMID 16408121]
9. NFKB2+REL complex induces transcription of ERVK-6 [ExTRI; PMID 16408121]
10. NFKB2+RELA complex induces transcription of ERVK-6 [ExTRI; PMID 16408121]
11. NFKB2+RELB complex induces transcription of ERVK-6 [ExTRI; PMID 16408121]
12. REL complex induces transcription of ERVK-6 [ExTRI; PMID 16408121]
13. RELA complex induces transcription of ERVK-6 [ExTRI; PMID 16408121]
14. RELA+RELB complex induces transcription of ERVK-6 [ExTRI; PMID 16408121]
15. RELB complex induces transcription of ERVK-6 [ExTRI; PMID 16408121]
16. REL+RELA complex induces transcription of ERVK-6 [ExTRI; PMID 16408121]
17. REL+RELB complex induces transcription of ERVK-6 [ExTRI; PMID 16408121]
18. SP3 (Transcription factor Sp3) induces transcription of ERVK-6 [ExTRI; PMID 12419227]
19. SPI1 (Transcription factor PU.1) induces transcription of ERVK-6 [ExTRI; PMID 15661008]

Intercellular roles and location: cell surface, intracellular, plasma membrane, plasma membrane transmembrane, transmembrane